A KEGG organism pathway
Organism: Apirhabdus apintestini (Prokaryotes > Bacteria > Enterobacteria > Apirhabdus)
Derived from the reference map by orthology, which does not show that the pathway is active here.
Only part of this genome's gene assignments is listed here.

Reactions
* UDP-N-acetyl-3-(1-carboxyvinyl)-D-glucosamine => UDP-N-acetylmuramate. UDP-N-acetylmuramate + NAD+ <=> UDP-N-acetyl-3-(1-carboxyvinyl)-D-glucosamine + NADH + H+ (R03191, EC 1.3.1.98). Catalysed by UDP-N-acetylmuramate dehydrogenase: murB (QNH14_22855).
* UDP-N-acetyl-3-(1-carboxyvinyl)-D-glucosamine => UDP-N-acetylmuramate. UDP-N-acetylmuramate + NADP+ <=> UDP-N-acetyl-3-(1-carboxyvinyl)-D-glucosamine + NADPH + H+ (R03192, EC 1.3.1.98). Catalysed by UDP-N-acetylmuramate dehydrogenase: murB.

Name of this pathway: Peptidoglycan biosynthesis - Apirhabdus apintestini
KEGG pathway aapt00550
Class: Metabolism > Glycan biosynthesis and metabolism
